LOC107765238 targets (part 1 of 7)
Nicotiana tabacum, PlantRegMap

Genes with the motif in their promoter (13317):
atpF, cox1, initiation, LOC107758905, LOC107758907, LOC107758910, LOC107758911, LOC107758923, LOC107758926, LOC107758935, LOC107758936, LOC107758940, LOC107758947, LOC107758954, LOC107758960, LOC107758967, LOC107758968, LOC107758984, LOC107758986, LOC107758994, LOC107758999, LOC107759000, LOC107759003, LOC107759012, LOC107759016,
LOC107759017, LOC107759019, LOC107759021, LOC107759023, LOC107759032, LOC107759036, LOC107759041, LOC107759044, LOC107759047, LOC107759054, LOC107759059, LOC107759071, LOC107759075, LOC107759076, LOC107759079, LOC107759080, LOC107759086, LOC107759089, LOC107759092, LOC107759096, LOC107759097, LOC107759103, LOC107759116, LOC107759124, LOC107759139,
LOC107759151, LOC107759154, LOC107759158, LOC107759162, LOC107759172, LOC107759173, LOC107759175, LOC107759179, LOC107759181, LOC107759182, LOC107759186, LOC107759187, LOC107759194, LOC107759195, LOC107759214, LOC107759216, LOC107759218, LOC107759222, LOC107759232, LOC107759234, LOC107759236, LOC107759256, LOC107759265, LOC107759277, LOC107759279,
LOC107759286, LOC107759288, LOC107759289, LOC107759298, LOC107759301, LOC107759305, LOC107759307, LOC107759311, LOC107759321, LOC107759322, LOC107759335, LOC107759338, LOC107759344, LOC107759349, LOC107759350, LOC107759353, LOC107759354, LOC107759369, LOC107759371, LOC107759372, LOC107759374, LOC107759380, LOC107759381, LOC107759382, LOC107759400,
LOC107759407, LOC107759411, LOC107759414, LOC107759420, LOC107759426, LOC107759427, LOC107759430, LOC107759443, LOC107759448, LOC107759452, LOC107759460, LOC107759467, LOC107759468, LOC107759471, LOC107759475, LOC107759484, LOC107759494, LOC107759504, LOC107759505, LOC107759507, LOC107759508, LOC107759509, LOC107759526, LOC107759530, LOC107759531,
LOC107759533, LOC107759539, LOC107759541, LOC107759542, LOC107759545, LOC107759548, LOC107759559, LOC107759560, LOC107759568, LOC107759572, LOC107759573, LOC107759583, LOC107759594, LOC107759597, LOC107759602, LOC107759603, LOC107759614, LOC107759615, LOC107759616, LOC107759624, LOC107759626, LOC107759627, LOC107759635, LOC107759638, LOC107759641,
LOC107759645, LOC107759658, LOC107759665, LOC107759666, LOC107759669, LOC107759670, LOC107759676, LOC107759693, LOC107759696, LOC107759698, LOC107759700, LOC107759703, LOC107759704, LOC107759706, LOC107759724, LOC107759725, LOC107759726, LOC107759738, LOC107759755, LOC107759757, LOC107759766, LOC107759768, LOC107759796, LOC107759803, LOC107759814,
LOC107759819, LOC107759820, LOC107759824, LOC107759828, LOC107759839, LOC107759847, LOC107759848, LOC107759851, LOC107759878, LOC107759880, LOC107759885, LOC107759890, LOC107759894, LOC107759896, LOC107759898, LOC107759900, LOC107759906, LOC107759927, LOC107759940, LOC107759945, LOC107759954, LOC107759957, LOC107759962, LOC107759966, LOC107759974,
LOC107759976, LOC107759978, LOC107759980, LOC107759991, LOC107759999, LOC107760010, LOC107760011, LOC107760018, LOC107760028, LOC107760041, LOC107760048, LOC107760068, LOC107760070, LOC107760071, LOC107760072, LOC107760088, LOC107760099, LOC107760100, LOC107760104, LOC107760105, LOC107760111, LOC107760115, LOC107760117, LOC107760118, LOC107760125,
LOC107760126, LOC107760130, LOC107760155, LOC107760158, LOC107760174, LOC107760176, LOC107760177, LOC107760182, LOC107760184, LOC107760185, LOC107760187, LOC107760190, LOC107760203, LOC107760213, LOC107760215, LOC107760218, LOC107760221, LOC107760224, LOC107760230, LOC107760236, LOC107760237, LOC107760242, LOC107760245, LOC107760249, LOC107760263,
LOC107760270, LOC107760298, LOC107760301, LOC107760307, LOC107760309, LOC107760310, LOC107760315, LOC107760320, LOC107760321, LOC107760326, LOC107760335, LOC107760340, LOC107760341, LOC107760343, LOC107760346, LOC107760361, LOC107760363, LOC107760368, LOC107760374, LOC107760379, LOC107760381, LOC107760405, LOC107760414, LOC107760423, LOC107760429,
LOC107760434, LOC107760435, LOC107760436, LOC107760438, LOC107760444, LOC107760453, LOC107760461, LOC107760476, LOC107760478, LOC107760479, LOC107760485, LOC107760500, LOC107760502, LOC107760504, LOC107760515, LOC107760526, LOC107760532, LOC107760533, LOC107760535, LOC107760536, LOC107760543, LOC107760566, LOC107760568, LOC107760574, LOC107760576,
LOC107760577, LOC107760581, LOC107760585, LOC107760597, LOC107760601, LOC107760604, LOC107760605, LOC107760621, LOC107760624, LOC107760625, LOC107760632, LOC107760640, LOC107760643, LOC107760647, LOC107760649, LOC107760650, LOC107760653, LOC107760657, LOC107760659, LOC107760661, LOC107760666, LOC107760667, LOC107760671, LOC107760673, LOC107760677,
LOC107760688, LOC107760689, LOC107760693, LOC107760706, LOC107760711, LOC107760715, LOC107760718, LOC107760730, LOC107760734, LOC107760746, LOC107760747, LOC107760749, LOC107760750, LOC107760757, LOC107760764, LOC107760768, LOC107760771, LOC107760785, LOC107760786, LOC107760791, LOC107760795, LOC107760803, LOC107760810, LOC107760811, LOC107760821,
LOC107760827, LOC107760834, LOC107760850, LOC107760854, LOC107760862, LOC107760866, LOC107760878, LOC107760879, LOC107760895, LOC107760900, LOC107760903, LOC107760905, LOC107760906, LOC107760909, LOC107760912, LOC107760916, LOC107760928, LOC107760932, LOC107760950, LOC107760952, LOC107760956, LOC107760960, LOC107760963, LOC107760966, LOC107760967,
LOC107760972, LOC107760978, LOC107760986, LOC107760989, LOC107760992, LOC107761000, LOC107761011, LOC107761012, LOC107761015, LOC107761017, LOC107761021, LOC107761040, LOC107761041, LOC107761054, LOC107761059, LOC107761061, LOC107761062, LOC107761065, LOC107761067, LOC107761074, LOC107761086, LOC107761091, LOC107761112, LOC107761113, LOC107761114,
LOC107761116, LOC107761118, LOC107761121, LOC107761122, LOC107761127, LOC107761128, LOC107761133, LOC107761134, LOC107761137, LOC107761142, LOC107761144, LOC107761152, LOC107761153, LOC107761165, LOC107761168, LOC107761171, LOC107761184, LOC107761187, LOC107761196, LOC107761197, LOC107761207, LOC107761217, LOC107761221, LOC107761224, LOC107761235,
LOC107761236, LOC107761242, LOC107761245, LOC107761252, LOC107761253, LOC107761259, LOC107761274, LOC107761286, LOC107761297, LOC107761301, LOC107761302, LOC107761303, LOC107761304, LOC107761309, LOC107761310, LOC107761317, LOC107761318, LOC107761325, LOC107761329, LOC107761332, LOC107761343, LOC107761346, LOC107761349, LOC107761351, LOC107761359,
LOC107761381, LOC107761389, LOC107761394, LOC107761397, LOC107761401, LOC107761404, LOC107761405, LOC107761408, LOC107761410, LOC107761411, LOC107761412, LOC107761414, LOC107761418, LOC107761419, LOC107761420, LOC107761434, LOC107761440, LOC107761441, LOC107761442, LOC107761444, LOC107761446, LOC107761457, LOC107761458, LOC107761467, LOC107761473,
LOC107761475, LOC107761476, LOC107761477, LOC107761478, LOC107761480, LOC107761483, LOC107761506, LOC107761512, LOC107761514, LOC107761524, LOC107761530, LOC107761532, LOC107761542, LOC107761543, LOC107761558, LOC107761562, LOC107761564, LOC107761566, LOC107761569, LOC107761570, LOC107761571, LOC107761572, LOC107761573, LOC107761576, LOC107761579,
LOC107761597, LOC107761601, LOC107761604, LOC107761611, LOC107761615, LOC107761616, LOC107761624, LOC107761626, LOC107761627, LOC107761628, LOC107761631, LOC107761636, LOC107761646, LOC107761655, LOC107761661, LOC107761671, LOC107761673, LOC107761689, LOC107761698, LOC107761704, LOC107761712, LOC107761714, LOC107761718, LOC107761730, LOC107761738,
LOC107761743, LOC107761746, LOC107761747, LOC107761755, LOC107761756, LOC107761764, LOC107761766, LOC107761770, LOC107761772, LOC107761775, LOC107761782, LOC107761784, LOC107761786, LOC107761787, LOC107761794, LOC107761795, LOC107761800, LOC107761803, LOC107761808, LOC107761809, LOC107761813, LOC107761823, LOC107761825, LOC107761827, LOC107761828,
LOC107761834, LOC107761835, LOC107761838, LOC107761841, LOC107761850, LOC107761852, LOC107761853, LOC107761856, LOC107761857, LOC107761859, LOC107761871, LOC107761878, LOC107761883, LOC107761905, LOC107761907, LOC107761916, LOC107761929, LOC107761938, LOC107761958, LOC107761960, LOC107761961, LOC107761967, LOC107761970, LOC107761973, LOC107761977,
LOC107761981, LOC107761982, LOC107761984, LOC107761991, LOC107762001, LOC107762002, LOC107762011, LOC107762016, LOC107762026, LOC107762027, LOC107762031, LOC107762039, LOC107762045, LOC107762050, LOC107762051, LOC107762052, LOC107762053, LOC107762055, LOC107762057, LOC107762067, LOC107762076, LOC107762079, LOC107762084, LOC107762085, LOC107762091,
LOC107762092, LOC107762094, LOC107762099, LOC107762107, LOC107762141, LOC107762148, LOC107762150, LOC107762159, LOC107762160, LOC107762182, LOC107762190, LOC107762191, LOC107762192, LOC107762200, LOC107762202, LOC107762205, LOC107762207, LOC107762208, LOC107762209, LOC107762212, LOC107762214, LOC107762220, LOC107762224, LOC107762227, LOC107762228,
LOC107762229, LOC107762237, LOC107762251, LOC107762264, LOC107762265, LOC107762268, LOC107762269, LOC107762280, LOC107762343, LOC107762353, LOC107762372, LOC107762383, LOC107762385, LOC107762394, LOC107762397, LOC107762401, LOC107762404, LOC107762420, LOC107762422, LOC107762433, LOC107762437, LOC107762439, LOC107762449, LOC107762451, LOC107762452,
LOC107762453, LOC107762455, LOC107762465, LOC107762467, LOC107762476, LOC107762492, LOC107762499, LOC107762525, LOC107762528, LOC107762529, LOC107762531, LOC107762534, LOC107762537, LOC107762540, LOC107762541, LOC107762551, LOC107762567, LOC107762573, LOC107762576, LOC107762579, LOC107762580, LOC107762583, LOC107762601, LOC107762606, LOC107762611,
LOC107762616, LOC107762619, LOC107762626, LOC107762636, LOC107762638, LOC107762639, LOC107762646, LOC107762647, LOC107762649, LOC107762652, LOC107762656, LOC107762657, LOC107762661, LOC107762662, LOC107762665, LOC107762666, LOC107762672, LOC107762687, LOC107762690, LOC107762692, LOC107762693, LOC107762697, LOC107762698, LOC107762701, LOC107762716,
LOC107762718, LOC107762719, LOC107762721, LOC107762723, LOC107762729, LOC107762731, LOC107762735, LOC107762738, LOC107762741, LOC107762743, LOC107762746, LOC107762750, LOC107762762, LOC107762764, LOC107762769, LOC107762773, LOC107762780, LOC107762781, LOC107762782, LOC107762801, LOC107762810, LOC107762820, LOC107762832, LOC107762835, LOC107762849,
LOC107762857, LOC107762862, LOC107762863, LOC107762873, LOC107762876, LOC107762878, LOC107762883, LOC107762888, LOC107762891, LOC107762893, LOC107762910, LOC107762922, LOC107762924, LOC107762930, LOC107762939, LOC107762944, LOC107762947, LOC107762958, LOC107762962, LOC107762963, LOC107762964, LOC107762965, LOC107762968, LOC107762969, LOC107762975,
LOC107762976, LOC107762981, LOC107762982, LOC107762992, LOC107762998, LOC107763002, LOC107763003, LOC107763011, LOC107763020, LOC107763028, LOC107763054, LOC107763058, LOC107763061, LOC107763065, LOC107763072, LOC107763075, LOC107763089, LOC107763093, LOC107763101, LOC107763102, LOC107763106, LOC107763110, LOC107763113, LOC107763114, LOC107763116,
LOC107763118, LOC107763128, LOC107763129, LOC107763167, LOC107763168, LOC107763169, LOC107763174, LOC107763186, LOC107763190, LOC107763197, LOC107763200, LOC107763201, LOC107763202, LOC107763207, LOC107763208, LOC107763209, LOC107763210, LOC107763212, LOC107763213, LOC107763215, LOC107763218, LOC107763232, LOC107763238, LOC107763241, LOC107763259,
LOC107763265, LOC107763270, LOC107763286, LOC107763291, LOC107763299, LOC107763301, LOC107763302, LOC107763305, LOC107763333, LOC107763339, LOC107763347, LOC107763349, LOC107763351, LOC107763357, LOC107763360, LOC107763378, LOC107763380, LOC107763381, LOC107763383, LOC107763393, LOC107763396, LOC107763410, LOC107763411, LOC107763417, LOC107763440,
LOC107763441, LOC107763444, LOC107763446, LOC107763458, LOC107763459, LOC107763466, LOC107763469, LOC107763476, LOC107763485, LOC107763489, LOC107763494, LOC107763496, LOC107763506, LOC107763507, LOC107763521, LOC107763547, LOC107763548, LOC107763553, LOC107763555, LOC107763556, LOC107763562, LOC107763583, LOC107763593, LOC107763606, LOC107763608,
LOC107763628, LOC107763633, LOC107763657, LOC107763658, LOC107763659, LOC107763662, LOC107763682, LOC107763695, LOC107763696, LOC107763704, LOC107763705, LOC107763714, LOC107763718, LOC107763720, LOC107763725, LOC107763748, LOC107763749, LOC107763759, LOC107763762, LOC107763764, LOC107763770, LOC107763773, LOC107763777, LOC107763791, LOC107763799,
LOC107763801, LOC107763808, LOC107763812, LOC107763814, LOC107763815, LOC107763816, LOC107763817, LOC107763832, LOC107763839, LOC107763843, LOC107763845, LOC107763847, LOC107763851, LOC107763853, LOC107763854, LOC107763855, LOC107763863, LOC107763864, LOC107763866, LOC107763880, LOC107763881, LOC107763885, LOC107763887, LOC107763903, LOC107763917,
LOC107763924, LOC107763927, LOC107763928, LOC107763936, LOC107763939, LOC107763944, LOC107763945, LOC107763949, LOC107763951, LOC107763954, LOC107763964, LOC107763972, LOC107763974, LOC107763975, LOC107763983, LOC107763985, LOC107763986, LOC107763987, LOC107763994, LOC107764002, LOC107764006, LOC107764007, LOC107764017, LOC107764022, LOC107764035,
LOC107764043, LOC107764045, LOC107764047, LOC107764068, LOC107764074, LOC107764075, LOC107764076, LOC107764081, LOC107764084, LOC107764086, LOC107764091, LOC107764102, LOC107764105, LOC107764108, LOC107764126, LOC107764127, LOC107764132, LOC107764161, LOC107764164, LOC107764173, LOC107764179, LOC107764181, LOC107764188, LOC107764189, LOC107764197,
LOC107764201, LOC107764216, LOC107764223, LOC107764225, LOC107764230, LOC107764236, LOC107764238, LOC107764253, LOC107764276, LOC107764289, LOC107764299, LOC107764302, LOC107764320, LOC107764324, LOC107764342, LOC107764351, LOC107764360, LOC107764361, LOC107764364, LOC107764377, LOC107764385, LOC107764396, LOC107764399, LOC107764415, LOC107764430,
LOC107764434, LOC107764444, LOC107764449, LOC107764452, LOC107764463, LOC107764464, LOC107764484, LOC107764488, LOC107764490, LOC107764506, LOC107764509, LOC107764510, LOC107764523, LOC107764526, LOC107764527, LOC107764535, LOC107764541, LOC107764546, LOC107764550, LOC107764551, LOC107764552, LOC107764558, LOC107764575, LOC107764580, LOC107764582,
LOC107764585, LOC107764587, LOC107764593, LOC107764597, LOC107764599, LOC107764609, LOC107764615, LOC107764631, LOC107764638, LOC107764642, LOC107764655, LOC107764658, LOC107764665, LOC107764673, LOC107764674, LOC107764675, LOC107764678, LOC107764684, LOC107764691, LOC107764709, LOC107764712, LOC107764719, LOC107764725, LOC107764727, LOC107764732,
LOC107764738, LOC107764740, LOC107764751, LOC107764753, LOC107764756, LOC107764757, LOC107764768, LOC107764771, LOC107764772, LOC107764788, LOC107764791, LOC107764796, LOC107764797, LOC107764802, LOC107764809, LOC107764815, LOC107764818, LOC107764826, LOC107764837, LOC107764839, LOC107764845, LOC107764849, LOC107764857, LOC107764864, LOC107764871,
LOC107764872, LOC107764889, LOC107764901, LOC107764926, LOC107764931, LOC107764936, LOC107764939, LOC107764946, LOC107764953, LOC107764975, LOC107764982, LOC107764986, LOC107764987, LOC107764992, LOC107765002, LOC107765005, LOC107765007, LOC107765011, LOC107765016, LOC107765017, LOC107765021, LOC107765026, LOC107765027, LOC107765028, LOC107765034,
LOC107765042, LOC107765048, LOC107765051, LOC107765064, LOC107765066, LOC107765070, LOC107765072, LOC107765075, LOC107765084, LOC107765088, LOC107765099, LOC107765112, LOC107765114, LOC107765117, LOC107765119, LOC107765120, LOC107765122, LOC107765127, LOC107765137, LOC107765140, LOC107765143, LOC107765158, LOC107765164, LOC107765166, LOC107765171,
LOC107765193, LOC107765195, LOC107765200, LOC107765202, LOC107765206, LOC107765216, LOC107765218, LOC107765219, LOC107765221, LOC107765223, LOC107765225, LOC107765227, LOC107765232, LOC107765247, LOC107765249, LOC107765253, LOC107765254, LOC107765269, LOC107765270, LOC107765272, LOC107765274, LOC107765276, LOC107765283, LOC107765288, LOC107765289,
LOC107765297, LOC107765300, LOC107765307, LOC107765309, LOC107765311, LOC107765315, LOC107765319, LOC107765334, LOC107765335, LOC107765345, LOC107765359, LOC107765360, LOC107765362, LOC107765372, LOC107765377, LOC107765381, LOC107765392, LOC107765393, LOC107765395, LOC107765401, LOC107765422, LOC107765424, LOC107765433, LOC107765438, LOC107765443,
LOC107765444, LOC107765462, LOC107765466, LOC107765468, LOC107765469, LOC107765478, LOC107765481, LOC107765486, LOC107765488, LOC107765490, LOC107765495, LOC107765496, LOC107765499, LOC107765512, LOC107765514, LOC107765518, LOC107765519, LOC107765522, LOC107765524, LOC107765530, LOC107765533, LOC107765539, LOC107765544, LOC107765545, LOC107765547,
LOC107765560, LOC107765561, LOC107765564, LOC107765565, LOC107765570, LOC107765573, LOC107765577, LOC107765578, LOC107765580, LOC107765589, LOC107765591, LOC107765598, LOC107765600, LOC107765608, LOC107765618, LOC107765620, LOC107765622, LOC107765624, LOC107765631, LOC107765634, LOC107765639, LOC107765662, LOC107765663, LOC107765666, LOC107765669,
LOC107765672, LOC107765688, LOC107765691, LOC107765696, LOC107765697, LOC107765699, LOC107765712, LOC107765727, LOC107765732, LOC107765738, LOC107765739, LOC107765747, LOC107765750, LOC107765765, LOC107765772, LOC107765773, LOC107765780, LOC107765785, LOC107765791, LOC107765793, LOC107765796, LOC107765799, LOC107765805, LOC107765808, LOC107765811,
LOC107765812, LOC107765813, LOC107765819, LOC107765827, LOC107765836, LOC107765842, LOC107765843, LOC107765854, LOC107765859, LOC107765871, LOC107765872, LOC107765879, LOC107765880, LOC107765885, LOC107765889, LOC107765909, LOC107765911, LOC107765920, LOC107765921, LOC107765922, LOC107765932, LOC107765935, LOC107765953, LOC107765962, LOC107765966,
LOC107765972, LOC107765981, LOC107765984, LOC107766025, LOC107766027, LOC107766055, LOC107766061, LOC107766062, LOC107766065, LOC107766074, LOC107766079, LOC107766083, LOC107766085, LOC107766086, LOC107766092, LOC107766116, LOC107766131, LOC107766138, LOC107766149, LOC107766163, LOC107766165, LOC107766167, LOC107766168, LOC107766177, LOC107766178,
LOC107766192, LOC107766198, LOC107766206, LOC107766208, LOC107766219, LOC107766237, LOC107766245, LOC107766250, LOC107766252, LOC107766259, LOC107766260, LOC107766268, LOC107766276, LOC107766284, LOC107766287, LOC107766289, LOC107766290, LOC107766297, LOC107766299, LOC107766302, LOC107766304, LOC107766318, LOC107766320, LOC107766322, LOC107766326,
LOC107766338, LOC107766344, LOC107766349, LOC107766358, LOC107766360, LOC107766361, LOC107766364, LOC107766367, LOC107766368, LOC107766377, LOC107766382, LOC107766385, LOC107766389, LOC107766395, LOC107766397, LOC107766401, LOC107766403, LOC107766413, LOC107766415, LOC107766421, LOC107766432, LOC107766441, LOC107766443, LOC107766449, LOC107766452,
LOC107766457, LOC107766459, LOC107766461, LOC107766481, LOC107766482, LOC107766485, LOC107766488, LOC107766493, LOC107766496, LOC107766502, LOC107766503, LOC107766504, LOC107766506, LOC107766508, LOC107766513, LOC107766518, LOC107766519, LOC107766526, LOC107766532, LOC107766533, LOC107766549, LOC107766552, LOC107766553, LOC107766558, LOC107766569,
LOC107766571, LOC107766588, LOC107766591, LOC107766592, LOC107766599, LOC107766600, LOC107766601, LOC107766615, LOC107766618, LOC107766620, LOC107766622, LOC107766631, LOC107766640, LOC107766649, LOC107766655, LOC107766663, LOC107766665, LOC107766666, LOC107766669, LOC107766676, LOC107766681, LOC107766682, LOC107766692, LOC107766695, LOC107766699,
LOC107766701, LOC107766702, LOC107766704, LOC107766714, LOC107766721, LOC107766727, LOC107766729, LOC107766733, LOC107766743, LOC107766745, LOC107766746, LOC107766749, LOC107766750, LOC107766754, LOC107766757, LOC107766762, LOC107766765, LOC107766766, LOC107766768, LOC107766773, LOC107766776, LOC107766783, LOC107766787, LOC107766793, LOC107766794,
LOC107766807, LOC107766808, LOC107766814, LOC107766820, LOC107766827, LOC107766840, LOC107766854, LOC107766856, LOC107766858, LOC107766859, LOC107766860, LOC107766861, LOC107766867, LOC107766868, LOC107766869, LOC107766882, LOC107766883, LOC107766892, LOC107766895, LOC107766897, LOC107766899, LOC107766902, LOC107766905, LOC107766909, LOC107766910,
LOC107766911, LOC107766914, LOC107766933, LOC107766937, LOC107766938, LOC107766954, LOC107766955, LOC107766973, LOC107766978, LOC107766986, LOC107766987, LOC107766992, LOC107767003, LOC107767005, LOC107767006, LOC107767010, LOC107767022, LOC107767029, LOC107767043, LOC107767052, LOC107767058, LOC107767066, LOC107767067, LOC107767070, LOC107767071,
LOC107767073, LOC107767076, LOC107767088, LOC107767094, LOC107767100, LOC107767101, LOC107767102, LOC107767103, LOC107767108, LOC107767109, LOC107767111, LOC107767115, LOC107767122, LOC107767125, LOC107767137, LOC107767138, LOC107767141, LOC107767145, LOC107767146, LOC107767148, LOC107767150, LOC107767154, LOC107767156, LOC107767158, LOC107767159,
LOC107767168, LOC107767174, LOC107767180, LOC107767181, LOC107767185, LOC107767191, LOC107767204, LOC107767208, LOC107767218, LOC107767229, LOC107767231, LOC107767236, LOC107767245, LOC107767246, LOC107767248, LOC107767250, LOC107767251, LOC107767272, LOC107767275, LOC107767283, LOC107767284, LOC107767285, LOC107767293, LOC107767295, LOC107767298,
LOC107767300, LOC107767303, LOC107767307, LOC107767310, LOC107767317, LOC107767326, LOC107767334, LOC107767355, LOC107767356, LOC107767357, LOC107767359, LOC107767362, LOC107767363, LOC107767367, LOC107767370, LOC107767374, LOC107767382, LOC107767393, LOC107767397, LOC107767399, LOC107767410, LOC107767420, LOC107767424, LOC107767437, LOC107767444,
LOC107767458, LOC107767459, LOC107767462, LOC107767464, LOC107767467, LOC107767482, LOC107767492, LOC107767502, LOC107767504, LOC107767508, LOC107767509, LOC107767524, LOC107767526, LOC107767538, LOC107767547, LOC107767560, LOC107767573, LOC107767575, LOC107767576, LOC107767587, LOC107767592, LOC107767605, LOC107767613, LOC107767619, LOC107767620,
LOC107767637, LOC107767642, LOC107767647, LOC107767651, LOC107767654, LOC107767662, LOC107767673, LOC107767688, LOC107767702, LOC107767711, LOC107767725, LOC107767729, LOC107767732, LOC107767735, LOC107767745, LOC107767746, LOC107767747, LOC107767748, LOC107767757, LOC107767769, LOC107767782, LOC107767785, LOC107767787, LOC107767788, LOC107767809,
LOC107767811, LOC107767818, LOC107767823, LOC107767827, LOC107767843, LOC107767846, LOC107767851, LOC107767854, LOC107767863, LOC107767870, LOC107767872, LOC107767874, LOC107767876, LOC107767877, LOC107767879, LOC107767880, LOC107767883, LOC107767886, LOC107767891, LOC107767892, LOC107767894, LOC107767907, LOC107767916, LOC107767917, LOC107767918,
LOC107767936, LOC107767940, LOC107767954, LOC107767955, LOC107767963, LOC107767964, LOC107767968, LOC107767970, LOC107767972, LOC107767982, LOC107767987, LOC107767992, LOC107767996, LOC107767998, LOC107768002, LOC107768015, LOC107768016, LOC107768023, LOC107768027, LOC107768035, LOC107768045, LOC107768075, LOC107768076, LOC107768081, LOC107768082,
LOC107768087, LOC107768095, LOC107768108, LOC107768112, LOC107768119, LOC107768121, LOC107768126, LOC107768141, LOC107768145, LOC107768149, LOC107768152, LOC107768163, LOC107768166, LOC107768167, LOC107768168, LOC107768174, LOC107768193, LOC107768194, LOC107768196, LOC107768199, LOC107768205, LOC107768209, LOC107768215, LOC107768233, LOC107768238,
LOC107768247, LOC107768248, LOC107768267, LOC107768269, LOC107768279, LOC107768283, LOC107768284, LOC107768294, LOC107768300, LOC107768307, LOC107768316, LOC107768333, LOC107768340, LOC107768344, LOC107768354, LOC107768356, LOC107768357, LOC107768367, LOC107768371, LOC107768381, LOC107768384, LOC107768392, LOC107768395, LOC107768401, LOC107768406,
LOC107768407, LOC107768410, LOC107768411, LOC107768415, LOC107768421, LOC107768428, LOC107768442, LOC107768452, LOC107768477, LOC107768481, LOC107768487, LOC107768490, LOC107768497, LOC107768511, LOC107768522, LOC107768528, LOC107768537, LOC107768539, LOC107768546, LOC107768548, LOC107768550, LOC107768556, LOC107768557, LOC107768561, LOC107768567,
LOC107768617, LOC107768621, LOC107768626, LOC107768633, LOC107768637, LOC107768647, LOC107768649, LOC107768656, LOC107768659, LOC107768661, LOC107768668, LOC107768682, LOC107768684, LOC107768692, LOC107768700, LOC107768707, LOC107768709, LOC107768713, LOC107768717, LOC107768719, LOC107768722, LOC107768740, LOC107768751, LOC107768762, LOC107768764,
LOC107768767, LOC107768774, LOC107768776, LOC107768780, LOC107768786, LOC107768790, LOC107768797, LOC107768798, LOC107768801, LOC107768821, LOC107768826, LOC107768830, LOC107768833, LOC107768836, LOC107768846, LOC107768849, LOC107768859, LOC107768874, LOC107768875, LOC107768878, LOC107768882, LOC107768884, LOC107768887, LOC107768891, LOC107768892,
LOC107768903, LOC107768909, LOC107768912, LOC107768913, LOC107768914, LOC107768916, LOC107768917, LOC107768919, LOC107768926, LOC107768931, LOC107768933, LOC107768935, LOC107768945, LOC107768947, LOC107768954, LOC107768958, LOC107768960, LOC107768961, LOC107768966, LOC107768968, LOC107768974, LOC107768981, LOC107768985, LOC107769000, LOC107769001,
LOC107769011, LOC107769018, LOC107769023, LOC107769028, LOC107769036, LOC107769037, LOC107769040, LOC107769041, LOC107769042, LOC107769044, LOC107769045, LOC107769050, LOC107769055, LOC107769063, LOC107769066, LOC107769070, LOC107769071, LOC107769079, LOC107769086, LOC107769096, LOC107769099, LOC107769101, LOC107769110, LOC107769118, LOC107769120,
LOC107769121, LOC107769131, LOC107769143, LOC107769147, LOC107769153, LOC107769160, LOC107769163, LOC107769170, LOC107769173, LOC107769176, LOC107769178, LOC107769181, LOC107769182, LOC107769183, LOC107769187, LOC107769188, LOC107769191, LOC107769194, LOC107769211, LOC107769217, LOC107769218, LOC107769224, LOC107769243, LOC107769255, LOC107769270,
LOC107769274, LOC107769289, LOC107769294, LOC107769298, LOC107769303, LOC107769307, LOC107769308, LOC107769310, LOC107769325, LOC107769330, LOC107769340, LOC107769349, LOC107769352, LOC107769362, LOC107769367, LOC107769369, LOC107769373, LOC107769375, LOC107769377, LOC107769392, LOC107769399, LOC107769401, LOC107769413, LOC107769418, LOC107769426,
LOC107769438, LOC107769440, LOC107769453, LOC107769456, LOC107769463, LOC107769464, LOC107769472, LOC107769474, LOC107769478, LOC107769481, LOC107769487, LOC107769488, LOC107769508, LOC107769512, LOC107769521, LOC107769540, LOC107769545, LOC107769550, LOC107769551, LOC107769555, LOC107769561, LOC107769565, LOC107769567, LOC107769569, LOC107769589,
LOC107769591, LOC107769593, LOC107769596, LOC107769603, LOC107769607, LOC107769611, LOC107769613, LOC107769618, LOC107769620, LOC107769621, LOC107769630, LOC107769660, LOC107769661, LOC107769668, LOC107769672, LOC107769673, LOC107769680, LOC107769683, LOC107769689, LOC107769692, LOC107769696, LOC107769703, LOC107769704, LOC107769709, LOC107769710
